One subsystem of Gut microbiome atlas model msp_0476, a genome-scale metabolic model of Muribaculaceae bacterium sp5 (metagenomic species pangenome msp_0476): 16 reactions.
The model file names no subsystems; reactions are grouped by the subsystem or pathway that their identifiers have in BiGG, VMH, KEGG or MetaCyc, so a group may be only a fragment of its pathway.

reaction | equation | compartment | EC | gene rule | PMID
beta-D-Glucoside glucohydrolase | H2O + CELB -> 2 beta-D-Glucose | cytosol | 3.2.1.21 | - | -
1,4-beta-D-Glucan glucohydrolase | H2O + CELB -> 2 D-Glucose | cytosol | 3.2.1.74, 3.2.1.21 | - | -
Amylomaltase (maltotriose) | Maltose + Amylotriose <-> D-Glucose + Maltotetraose | cytosol | 2.4.1.25 | - | -
Amylomaltase (maltotetraose) | Maltose + Maltotetraose <-> D-Glucose + Maltopentaose | cytosol | 2.4.1.25 | - | -
Amylomaltase (maltopentaose) | Maltose + Maltopentaose <-> D-Glucose + Maltohexaose | cytosol | 2.4.1.25 | - | -
UDPglucuronate 4-epimerase | UDPglucuronate <-> UDPgalacturonate | cytosol | 5.1.3.6 | - | -
beta-D-Glucose 1-phosphate 1,6-phosphomutase | beta-D-Glucose 1-phosphate <-> beta-D-Glucose 6-phosphate | cytosol | 5.4.2.6 | - | -
Dextrin 6-alpha-D-glucanohydrolase | H2O + Starch -> D-Glucose + Amylose | cytosol | 3.2.1.33 | - | -
1,4-alpha-D-Glucan:orthophosphate alpha-D-glucosyltransferase | Phosphate + H+ + Starch <-> Glucose-1-phosphate + Amylose | cytosol | 2.4.1.1 | - | -
ATP:alpha-D-glucose-1-phosphate adenyltransferase | ATP + Glucose-1-phosphate <-> PPi + ADPglucose | cytosol | 2.7.7.27 | - | -
Cyclomaltodextrin dextrin-hydrolase (decyclizing) | H2O + Cyclomaltodextrin -> Maltodextrin | cytosol | 3.2.1.54 | - | -
D-Glucoside glucohydrolase | H2O + D-Glucoside -> D-Glucose + ROH | cytosol | 3.2.1.21 | - | -
1,4-alpha-D-Glucan maltohydrolase | Starch -> 4 D-Glucose + Maltose | cytosol | 3.2.1.2 | - | -
alpha-D-Glucoside glucohydrolase | H2O + Maltose -> 2 D-Glucose | cytosol | 3.2.1.20 | - | -
Maltose alpha-D-glucosylmutase | Maltose <-> TRHL | cytosol | 5.4.99.16 | - | -
alpha,alpha-Trehalose glucohydrolase | H2O + TRHL -> 2 D-Glucose | cytosol | 3.2.1.28 | - | -

Subsystem: Starch and sucrose metabolism